DTDP-L-rhamnose biosynthesis in Methylobacterium radiodurans

Class: Carbohydrate biosynthesis. Proteins placed by automatic annotation (unreviewed entries).

Member: dTDP-4-dehydrorhamnose 3,5-epimerase (EC 5.1.3.13). Genes: rfbC (DK427_10535, A0A2U8VRK6)
  dTDP-4-dehydro-6-deoxy-alpha-D-glucose = dTDP-4-dehydro-beta-L-rhamnose [RHEA:16969]
Member: dTDP-4-dehydrorhamnose reductase (EC 1.1.1.133). Genes: rfbD (DK427_10545, A0A2U8VRN0), DK427_16660 (A0A2U8VUX9)
  dTDP-beta-L-rhamnose + NADP(+) = dTDP-4-dehydro-beta-L-rhamnose + NADPH + H(+) [RHEA:21796]
